Tyrosine, Tryptophan, and Phenylalanine Metabolism in Anaeroarcus burkinensis DSM 6283
Subsystem of EMBL GEMs Anaeroarcus burkinensis DSM 6283, a genome-scale metabolic model of Anaeroarcus burkinensis DSM 6283. It holds 22 reactions and 40 genes.
The model file names no subsystems; reactions are grouped by the subsystem or pathway that their identifiers have in BiGG, VMH, KEGG or MetaCyc, so a group may be only a fragment of its pathway.

reaction | equation | compartment | EC | gene rule | PMID
3-deoxy-D-arabino-heptulosonate 7-phosphate synthetase | D-Erythrose 4-phosphate + H2O + Phosphoenolpyruvate → 2-Dehydro-3-deoxy-D-arabino-heptonate 7-phosphate + Phosphate | cytosol | 2.5.1.54 | WP_018702318.1 or WP_018703420.1 or WP_018703809.1 | -
3-dehydroquinate synthase | 2-Dehydro-3-deoxy-D-arabino-heptonate 7-phosphate → 3-Dehydroquinate + Phosphate | cytosol | 4.2.3.4 | WP_081411280.1 | -
3-dehydroquinate dehydratase, irreversible | 3-Dehydroquinate → 3-Dehydroshikimate + H2O | cytosol | 4.2.1.10 | WP_027937394.1 | -
Shikimate dehydrogenase | 3-Dehydroshikimate + H+ + Nicotinamide adenine dinucleotide phosphate - reduced ⇌ Nicotinamide adenine dinucleotide phosphate + Shikimate | cytosol | 1.1.1.282 | WP_037350330.1 | -
Shikimate kinase | ATP + Shikimate → ADP + H+ + Shikimate 5-phosphate | cytosol | 2.7.1.71 | WP_018703431.1 | -
3-phosphoshikimate 1-carboxyvinyltransferase | Phosphoenolpyruvate + Shikimate 5-phosphate ⇌ 5-O-(1-Carboxyvinyl)-3-phosphoshikimate + Phosphate | cytosol | 2.5.1.19 | WP_018704337.1 | -
Chorismate synthase | 5-O-(1-Carboxyvinyl)-3-phosphoshikimate → Chorismate + Phosphate | cytosol | 4.2.3.5 | WP_027937367.1 | -
Anthranilate synthase | Chorismate + L-Glutamine → Anthranilate + L-Glutamate + H+ + Pyruvate | cytosol | 4.1.3.27 | WP_027937266.1 or WP_027937267.1 or WP_027937651.1 or (WP_027937266.1 and WP_027937267.1) | -
Anthranilate phosphoribosyltransferase | Anthranilate + 5-Phospho-alpha-D-ribose 1-diphosphate → Diphosphate + N-(5-Phospho-D-ribosyl)anthranilate | cytosol | 2.4.2.18 | WP_018703804.1 or WP_027937267.1 | -
Phosphoribosylanthranilate isomerase (irreversible) | N-(5-Phospho-D-ribosyl)anthranilate → 1-(2-Carboxyphenylamino)-1-deoxy-D-ribulose 5-phosphate | cytosol | 5.3.1.24 | WP_071605079.1 | -
Indole-3-glycerol-phosphate synthase | 1-(2-Carboxyphenylamino)-1-deoxy-D-ribulose 5-phosphate + H+ → C'-(3-Indolyl)-glycerol 3-phosphate + CO2 + H2O | cytosol | 4.1.1.48 | WP_027937265.1 or WP_027937267.1 | -
Tryptophan synthase (indoleglycerol phosphate) | C'-(3-Indolyl)-glycerol 3-phosphate + L-Serine → Glyceraldehyde 3-phosphate + H2O + L-Tryptophan | cytosol | 4.2.1.20 | WP_027938495.1 or (WP_018703104.1 and WP_018703105.1) or (WP_018703105.1 and WP_027938495.1) | -
Tryptophan synthase (indoleglycerol phosphate) | C'-(3-Indolyl)-glycerol 3-phosphate → Glyceraldehyde 3-phosphate + Indole | cytosol | 4.2.1.20 | WP_018703105.1 | -
Tryptophan synthase (indole) | Indole + L-Serine → H2O + L-Tryptophan | cytosol | 4.2.1.20 | WP_018703104.1 or WP_027938495.1 | -
Phenylalanine transaminase | 2-Oxoglutarate + L-Phenylalanine ⇌ L-Glutamate + Phenylpyruvate | cytosol | 2.6.1.9 | WP_018702600.1 or WP_018703726.1 or WP_026319434.1 or WP_027937416.1 or WP_027937487.1 or WP_027937871.1 or WP_027937935.1 or WP_027937968.1 or WP_027938077.1 or WP_027938200.1 or WP_027938332.1 or WP_037350450.1 or WP_051296594.1 | -
Tyrosine transaminase | 2-Oxoglutarate + L-Tyrosine ⇌ 3-(4-Hydroxyphenyl)pyruvate + L-Glutamate | cytosol | 2.6.1.1, 2.6.1.5, 2.6.1.57 | WP_018702600.1 or WP_018703726.1 or WP_026319434.1 or WP_027937416.1 or WP_027937487.1 or WP_027937871.1 or WP_027937935.1 or WP_027937968.1 or WP_027938077.1 or WP_027938200.1 or WP_027938332.1 | -
Indolepyruvate ferredoxin oxidoreductase (hydroxyphenylpyvurate) | 3-(4-Hydroxyphenyl)pyruvate + Coenzyme A + Ferredoxin (oxidized form 4:2) ⇌ CO2 + H+ + 4 Hydroxyphenylacetyl CoA C29H42N7O18P3S + Ferredoxin (reduced form 4:2) | cytosol | - | WP_018703199.1 and WP_018703200.1 and WP_018703201.1 and WP_018703202.1 | -
Indolepyruvate ferredoxin oxidoreductase (phenylpyvurate) | Coenzyme A + Phenylpyruvate + Ferredoxin (oxidized form 4:2) ⇌ CO2 + H+ + Phenylacetyl-CoA + Ferredoxin (reduced form 4:2) | cytosol | - | WP_018703199.1 and WP_018703200.1 and WP_018703201.1 and WP_018703202.1 | -
Indolepyruvate ferredoxin oxidoreductase | Coenzyme A + Indolepyruvate + Ferredoxin (oxidized form 4:2) ⇌ CO2 + H+ + Ferredoxin (reduced form 4:2) + S-2-(indol-3-yl)acetyl-CoA | cytosol | - | WP_018703199.1 and WP_018703200.1 and WP_018703201.1 and WP_018703202.1 | -
Chorismate mutase | Chorismate → Prephenate | cytosol | 5.4.99.5 | WP_018702318.1 or WP_018703481.1 or WP_027937776.1 or WP_027938086.1 or WP_037350897.1 | -
Prephenate dehydrogenase | Nicotinamide adenine dinucleotide + Prephenate → 3-(4-Hydroxyphenyl)pyruvate + CO2 + Nicotinamide adenine dinucleotide - reduced | cytosol | 1.3.1.12 | WP_018704337.1 or WP_027937360.1 | -
Prephenate dehydratase | H+ + Prephenate → CO2 + H2O + Phenylpyruvate | cytosol | 4.2.1.91 | WP_027937776.1 or WP_027938086.1 | -

Genes: WP_018703804.1, WP_027937267.1, WP_027937266.1, WP_027937651.1, WP_018702318.1, WP_018703481.1, WP_027937776.1, WP_027938086.1, WP_037350897.1, WP_027937367.1, WP_018703420.1, WP_018703809.1, WP_081411280.1, WP_027937394.1, WP_027937265.1, WP_018703199.1, WP_018703200.1, WP_018703201.1, WP_018703202.1, WP_018702600.1, WP_018703726.1, WP_026319434.1, WP_027937416.1, WP_027937487.1, WP_027937871.1, WP_027937935.1, WP_027937968.1, WP_027938077.1, WP_027938200.1, WP_027938332.1, WP_037350450.1, WP_051296594.1, WP_018704337.1, WP_027937360.1, WP_071605079.1, WP_037350330.1, WP_018703431.1, WP_027938495.1, WP_018703104.1, WP_018703105.1